L-histidine degradation into L-glutamate in Pseudomonas kairouanensis

Class: Amino-acid degradation. Proteins placed by automatic annotation (unreviewed entries).

Sub-pathway: N-formimidoyl-L-glutamate from L-histidine
Step 1 of 3: histidine ammonia-lyase (EC 4.3.1.3). Genes: hutH (DYL59_10660, A0A4Z0ATN6), hutH (DYL59_10655, A0A4Z0AUV1)
  L-histidine = trans-urocanate + NH4(+) [RHEA:21232]
Step 2 of 3: urocanate hydratase (EC 4.2.1.49). Genes: hutU (DYL59_10630, A0A4Z0ASK4)
  4-imidazolone-5-propanoate = trans-urocanate + H2O [RHEA:13101]
Step 3 of 3: imidazolonepropionase (EC 3.5.2.7). Genes: hutI (DYL59_10665, A0A4Z0ASK8)
  4-imidazolone-5-propanoate + H2O = N-formimidoyl-L-glutamate [RHEA:23660]
